Organism: Streptomyces actuosus. Proteins placed by automatic annotation (unreviewed entries).

Other members. Genes: DMT42_14665 (A0A2U9P2V0), DMT42_18930 (A0A2U9P379), DMT42_28900 (A0A2U9PDT0)

Pathway: mycobactin biosynthesis (siderophore biosynthesis) in Streptomyces actuosus.
